MapMan bin: Cell cycle organisation > mitosis and meiosis > sister chromatid separation > cohesin regulator complex > component SMC1/TTN8
Species: Pisum sativum
Database: MapMan bin assignment (PLAZA 5.0)
Identifier: 13.3.4.1.1
Parent bin: Cell cycle organisation > mitosis and meiosis > sister chromatid separation > cohesin regulator complex

Genes assigned to this bin (1):
- Psat6g041920
